EMBL GEMs Desulfobacter curvatus DSM 3379: Pyrimidine metabolism
Organism: Desulfobacter curvatus DSM 3379
3 reactions and 3 genes.
The model file names no subsystems; reactions are grouped by the subsystem or pathway that their identifiers have in BiGG, VMH, KEGG or MetaCyc, so a group may be only a fragment of its pathway.

reaction | equation | compartment | EC | gene rule | PMID
DCMP deaminase | DCMP + H+ + H2O <-> DUMP + Ammonium | cytosol | 3.5.4.12 | WP_020586829.1 or WP_083927874.1 | -
ITP:cytidine 5'-phosphotransferase | Cytidine + ITP -> CMP + H+ + IDP | cytosol | 2.7.1.48 | WP_020587445.1 | -
Uridine kinase (ITP:Uridine) | ITP + Uridine -> H+ + IDP + UMP | cytosol | 2.7.1.48 | WP_020587445.1 | -